Cell wall organisation > hemicellulose > heteromannan > biosynthesis > galactoglucomannan galactosyltransferase (MUCI10)
Pisum sativum, MapMan bin assignment (PLAZA 5.0)

Identifier: 21.2.3.1.3
Parent bin: Cell wall organisation > hemicellulose > heteromannan > biosynthesis

Genes assigned to this bin (3):
- Psat2g171880
- Psat4g081280
- Psat4g081320
